Organism: Gaeumannomyces tritici R3-111a-1. Proteins placed by automatic annotation (unreviewed entries).

Sub-pathway: dehydro-D-arabinono-1,4-lactone from D-arabinose
Step 2 of 2: D-arabinono-1,4-lactone oxidase (EC 1.1.3.37). Genes: 20351952 (J3PDC6)
  D-arabinono-1,4-lactone + O2 = dehydro-D-arabinono-1,4-lactone + H2O2 + H(+) [RHEA:23756]

Pathway: D-erythroascorbate biosynthesis (cofactor biosynthesis) in Gaeumannomyces tritici R3-111a-1.
